Pathway: Glycolysis / Gluconeogenesis - Gordonia amarae
KEGG pathway gam00010
Organism: Gordonia amarae (Prokaryotes > Bacteria > Actinomycetota > Gordonia)
Projected from a reference pathway through KEGG orthologs, so not all of it need apply to this organism.
Only part of this genome's gene assignments is listed here.
Class: Metabolism > Carbohydrate metabolism

[Glycolysis (Embden-Meyerhof pathway), glucose => pyruvate (module M00001, complete in this genome)]
1. alpha-D-Glucose => alpha-D-Glucose 6-phosphate. ATP + alpha-D-Glucose <=> ADP + alpha-D-Glucose 6-phosphate (R01786, EC 2.7.1.2). Catalysed by glucokinase: GII34_14440. Alternatively: Polyphosphate + alpha-D-Glucose <=> Polyphosphate + alpha-D-Glucose 6-phosphate (R02189, EC 2.7.1.63). Catalysed by polyphosphate glucokinase: GII34_10430.
2. alpha-D-Glucose 6-phosphate <=> D-Fructose 6-phosphate (R13199, EC 5.3.1.9). Catalysed by glucose-6-phosphate isomerase: GII34_06130.
3. D-Fructose 6-phosphate => D-Fructose 1,6-bisphosphate. ATP + D-Fructose 6-phosphate <=> ADP + D-Fructose 1,6-bisphosphate (R00756, EC 2.7.1.11). Catalysed by 6-phosphofructokinase 2: GII34_21755; ATP-dependent phosphofructokinase / diphosphate-dependent phosphofructokinase: GII34_15630.
4. D-Fructose 1,6-bisphosphate <=> Glycerone phosphate + D-Glyceraldehyde 3-phosphate (R01068, EC 4.1.2.13). Catalysed by fructose-bisphosphate aldolase, class II: fbaA (GII34_19230).
5. Glycerone phosphate <=> D-Glyceraldehyde 3-phosphate. D-Glyceraldehyde 3-phosphate <=> Glycerone phosphate (R01015, EC 5.3.1.1). Catalysed by triosephosphate isomerase (TIM): GII34_12450.
6. D-Glyceraldehyde 3-phosphate <=> 3-Phospho-D-glyceroyl phosphate. D-Glyceraldehyde 3-phosphate + Orthophosphate + NAD+ <=> 3-Phospho-D-glyceroyl phosphate + NADH + H+ (R01061, EC 1.2.1.12). Catalysed by glyceraldehyde 3-phosphate dehydrogenase (phosphorylating): gap (GII34_12460).
7. 3-Phospho-D-glyceroyl phosphate <=> 3-Phospho-D-glycerate. ATP + 3-Phospho-D-glycerate <=> ADP + 3-Phospho-D-glyceroyl phosphate (R01512, EC 2.7.2.3). Catalysed by phosphoglycerate kinase: pgk (GII34_12455).
8. 3-Phospho-D-glycerate <=> 2-Phospho-D-glycerate. 2-Phospho-D-glycerate <=> 3-Phospho-D-glycerate (R01518, EC 5.4.2.11). Catalysed by 2,3-bisphosphoglycerate-dependent phosphoglycerate mutase: GII34_03820.
9. 2-Phospho-D-glycerate <=> Phosphoenolpyruvate. 2-Phospho-D-glycerate <=> Phosphoenolpyruvate + H2O (R00658, EC 4.2.1.11). Catalysed by enolase 1/2/3: GII34_06875.
10. Phosphoenolpyruvate => Pyruvate. ATP + Pyruvate <=> ADP + Phosphoenolpyruvate (R00200, EC 2.7.1.40). Catalysed by pyruvate kinase: pyk (GII34_13940).

[Gluconeogenesis, oxaloacetate => fructose-6P (module M00003, complete in this genome)]
1. Oxaloacetate => Phosphoenolpyruvate. GTP + Oxaloacetate <=> GDP + Phosphoenolpyruvate + CO2 (R00431, EC 4.1.1.32). Catalysed by phosphoenolpyruvate carboxykinase (GTP): GII34_01925. Alternatively: ITP + Oxaloacetate <=> IDP + Phosphoenolpyruvate + CO2 (R00726, EC 4.1.1.32). Catalysed by phosphoenolpyruvate carboxykinase (GTP): GII34_01925.
2. Phosphoenolpyruvate <=> 2-Phospho-D-glycerate. Reaction R00658 (GII34_06875), as in step 9 of module M00001.
3. 2-Phospho-D-glycerate <=> 3-Phospho-D-glycerate. Reaction R01518 (GII34_03820), as in step 8 of module M00001.
4. 3-Phospho-D-glycerate <=> 3-Phospho-D-glyceroyl phosphate. Reaction R01512 (pgk), as in step 7 of module M00001.
5. 3-Phospho-D-glyceroyl phosphate <=> D-Glyceraldehyde 3-phosphate. Reaction R01061 (gap), as in step 6 of module M00001.
6. D-Glyceraldehyde 3-phosphate <=> Glycerone phosphate. Reaction R01015 (GII34_12450), as in step 5 of module M00001.
7. Glycerone phosphate + D-Glyceraldehyde 3-phosphate <=> D-Fructose 1,6-bisphosphate. Reaction R01068 (fbaA), as in step 4 of module M00001.
8. D-Fructose 1,6-bisphosphate => D-Fructose 6-phosphate. D-Fructose 1,6-bisphosphate + H2O <=> D-Fructose 6-phosphate + Orthophosphate (R00762, EC 3.1.3.11). Catalysed by fructose-1,6-bisphosphatase II: glpX (GII34_07205).

[Pyruvate oxidation, pyruvate => acetyl-CoA (module M00307, complete in this genome)]
1. Pyruvate + Thiamin diphosphate => 2-(alpha-Hydroxyethyl)thiamine diphosphate. Pyruvate + Thiamin diphosphate <=> 2-(alpha-Hydroxyethyl)thiamine diphosphate + CO2 (R00014, EC 1.2.4.1). Catalysed by pyruvate dehydrogenase E1 component: aceE (GII34_14900).
2. 2-(alpha-Hydroxyethyl)thiamine diphosphate + Enzyme N6-(lipoyl)lysine <=> [Dihydrolipoyllysine-residue acetyltransferase] S-acetyldihydrolipoyllysine + Thiamin diphosphate (R03270, EC 1.2.4.1). Catalysed by pyruvate dehydrogenase E1 component: aceE.
3. [Dihydrolipoyllysine-residue acetyltransferase] S-acetyldihydrolipoyllysine <=> Acetyl-CoA + Enzyme N6-(dihydrolipoyl)lysine. Acetyl-CoA + Enzyme N6-(dihydrolipoyl)lysine <=> CoA + [Dihydrolipoyllysine-residue acetyltransferase] S-acetyldihydrolipoyllysine (R02569, EC 2.3.1.12). Catalysed by pyruvate dehydrogenase E2 component (dihydrolipoyllysine-residue acetyltransferase): sucB (GII34_14610).
* Alternative to steps 1-3: Pyruvate => Acetyl-CoA. Pyruvate + CoA + NAD+ <=> Acetyl-CoA + CO2 + NADH + H+ (R00209, EC 1.2.1.104). Catalysed by pyruvate dehydrogenase E1 component: aceE; dihydrolipoyl dehydrogenase: lpdA (GII34_02005); pyruvate dehydrogenase E2 component (dihydrolipoyllysine-residue acetyltransferase): sucB.
4. Enzyme N6-(dihydrolipoyl)lysine <=> Enzyme N6-(lipoyl)lysine. Enzyme N6-(dihydrolipoyl)lysine + NAD+ <=> Enzyme N6-(lipoyl)lysine + NADH + H+ (R07618, EC 1.8.1.4). Catalysed by dihydrolipoyl dehydrogenase: lpdA.

[Further reactions]
* beta-D-Glucose => beta-D-Glucose 6-phosphate. ATP + beta-D-Glucose <=> ADP + beta-D-Glucose 6-phosphate (R01600, EC 2.7.1.2). Catalysed by glucokinase: GII34_14440.
* beta-D-Glucose => beta-D-Glucose 6-phosphate. Polyphosphate + beta-D-Glucose <=> Polyphosphate + beta-D-Glucose 6-phosphate (R02187, EC 2.7.1.63). Catalysed by polyphosphate glucokinase: GII34_10430.
* alpha-D-Glucose 6-phosphate <=> beta-D-Glucose 6-phosphate (R02739, EC 5.3.1.9). Catalysed by glucose-6-phosphate isomerase: GII34_06130.
* alpha-D-Glucose 6-phosphate <=> beta-D-Fructose 6-phosphate (R02740, EC 5.3.1.9). Catalysed by glucose-6-phosphate isomerase: GII34_06130.
* D-Fructose 6-phosphate <=> D-Fructose 1,6-bisphosphate. Diphosphate + D-Fructose 6-phosphate <=> Orthophosphate + D-Fructose 1,6-bisphosphate (R00764, EC 2.7.1.90). Catalysed by ATP-dependent phosphofructokinase / diphosphate-dependent phosphofructokinase: GII34_15630.
* Pyruvate <=> Phosphoenolpyruvate. ATP + Pyruvate + H2O <=> AMP + Phosphoenolpyruvate + Orthophosphate (R00199, EC 2.7.9.2). Catalysed by pyruvate, water dikinase: ppsA (GII34_14985), ppsA (GII34_15530).
* Pyruvate <=> Phosphoenolpyruvate. ATP + Pyruvate + Orthophosphate <=> AMP + Phosphoenolpyruvate + Diphosphate (R00206, EC 2.7.9.1). Catalysed by pyruvate, orthophosphate dikinase: GII34_07480.
* Acetate => Acetyl-CoA. ATP + Acetate + CoA <=> AMP + Diphosphate + Acetyl-CoA (R00235, EC 6.2.1.1). Catalysed by acetyl-CoA synthetase: acs (GII34_02435), GII34_06725.
* Acetaldehyde <=> Acetate. Acetaldehyde + NAD+ + H2O <=> Acetate + NADH + H+ (R00710, EC 1.2.1.3). Catalysed by aldehyde dehydrogenase (NAD+): GII34_03595, GII34_05165, GII34_06975, GII34_07470, GII34_07510, GII34_09830, GII34_13220, GII34_13240, GII34_18295, GII34_18575, GII34_19740, GII34_19815.
* Acetaldehyde <=> Acetate. Acetaldehyde + NADP+ + H2O <=> Acetate + NADPH + H+ (R00711, EC 1.2.1.-). Catalysed by aldehyde dehydrogenase: GII34_23000.
* (S)-Lactate <=> Pyruvate. (S)-Lactate + NAD+ <=> Pyruvate + NADH + H+ (R00703, EC 1.1.1.27). Catalysed by L-lactate dehydrogenase: GII34_04450.
* Ethanol <=> Acetaldehyde. Ethanol + NAD+ <=> Acetaldehyde + NADH + H+ (R00754, EC 1.1.1.1). Catalysed by S-(hydroxymethyl)glutathione dehydrogenase / alcohol dehydrogenase: GII34_14940, GII34_20080; alcohol dehydrogenase, propanol-preferring: GII34_01050, GII34_17185.
* D-Glucose 1-phosphate <=> alpha-D-Glucose 6-phosphate (R00959, EC 5.4.2.2). Catalysed by phosphoglucomutase: GII34_16780.

[Modules complete in this genome]
* Glycolysis, core module involving three-carbon compounds (M00002)
* Gluconeogenesis, oxaloacetate => fructose-6P (M00003)
* Glycolysis (Embden-Meyerhof pathway), glucose => pyruvate (M00001)
* Pyruvate oxidation, pyruvate => acetyl-CoA (M00307)
